Mycoplasmopsis felis 48341

Carbohydrate-active enzymes of this genome, by CAZy family (locus or protein name [GenBank protein]).
Taxonomy ID: 33923
Lineage: cellular organisms; Bacteria; Bacillati; Mycoplasmatota; Mycoplasmoidales; Metamycoplasmataceae; Mycoplasmopsis
Glycoside Hydrolases (GH) in 5 proteins; GlycosylTransferases (GT) in 1 proteins; Carbohydrate Esterases (CE) in 1 proteins; Carbohydrate-Binding Modules (CBM) in 1 proteins

GH13 (3): RRG55_00120 [WQQ04741.2]; RRG55_03605 [WQQ04642.2]; RRG55_03555 [WQQ04632.2]
GH65 (1): RRG55_03550 [WQQ04631.2]
GTnc (1): RRG55_03080 [WQQ04539.2]
CE9 (1): RRG55_03825 [WQQ04683.2]
CBM48+GH13 (1): RRG55_03560 [WQQ04633.2]